L-fucose degradation in Companilactobacillus tucceti DSM 20183

Class: Carbohydrate degradation. Proteins placed by automatic annotation (unreviewed entries).

Sub-pathway: L-lactaldehyde and glycerone phosphate from L-fucose
Step 1 of 3: L-fucose isomerase (EC 5.3.1.25). Genes: fucI (FC72_GL002090, A0A0R1J9K5)
  L-fucose = L-fuculose [RHEA:17233]
